Organism: Pilibacter termitis. Proteins placed by automatic annotation (unreviewed entries).

Sub-pathway: (S)-lactate from pyruvate
Step 1 of 1: L-lactate dehydrogenase (EC 1.1.1.27). Genes: ldh (SAMN02745116_02586, A0A1T4RFT6)
  (S)-lactate + NAD(+) = pyruvate + NADH + H(+) [RHEA:23444]

Pathway: pyruvate fermentation to lactate (fermentation) in Pilibacter termitis.
